Glycerolipid metabolism - Pseudoalteromonas marina
KEGG pathway pmaa00561
Organism: Pseudoalteromonas marina (Prokaryotes > Bacteria > other Gammaproteobacteria > Pseudoalteromonas)
Projected from a reference pathway through KEGG orthologs, so not all of it need apply to this organism.
Class: Metabolism > Lipid metabolism

[Reactions]
  sn-Glycerol 3-phosphate => 1-Acyl-sn-glycerol 3-phosphate. sn-Glycerol 3-phosphate + Acyl-CoA <=> 1-Acyl-sn-glycerol 3-phosphate + CoA (R00851, EC 2.3.1.15). Catalysed by glycerol-3-phosphate O-acyltransferase: CPA52_00830.
  1-Acyl-sn-glycerol 3-phosphate => Phosphatidate. Phosphatidate + CoA <=> 1-Acyl-sn-glycerol 3-phosphate + Acyl-CoA (R02241, EC 2.3.1.51). Catalysed by 1-acyl-sn-glycerol-3-phosphate acyltransferase: CPA52_02565.
  Glycerol => sn-Glycerol 3-phosphate. ATP + Glycerol <=> ADP + sn-Glycerol 3-phosphate (R00847, EC 2.7.1.30). Catalysed by glycerol kinase: glpK (CPA52_01155).
  Acyl phosphate + sn-Glycerol 3-phosphate => 1-Acyl-sn-glycerol 3-phosphate. Acyl phosphate + sn-Glycerol 3-phosphate <=> 1-Acyl-sn-glycerol 3-phosphate + Orthophosphate (R12241, EC 2.3.1.275). Catalysed by acyl phosphate:glycerol-3-phosphate acyltransferase: CPA52_03680.
  1,2-Diacyl-sn-glycerol => Phosphatidate. ATP + 1,2-Diacyl-sn-glycerol <=> ADP + Phosphatidate (R02240, EC 2.7.1.107). Catalysed by diacylglycerol kinase (ATP): CPA52_14655.
  Digalactosyl-diacylglycerol => 1,2-Diacyl-3-beta-D-galactosyl-sn-glycerol. Digalactosyl-diacylglycerol + H2O <=> 1,2-Diacyl-3-beta-D-galactosyl-sn-glycerol + D-Galactose (R04470, EC 3.2.1.22). Catalysed by alpha-galactosidase: CPA52_01130.
  Glycerol <=> D-Glyceraldehyde. Glycerol + NADP+ <=> D-Glyceraldehyde + NADPH + H+ (R01041, EC 1.1.1.2). Catalysed by alcohol dehydrogenase (NADP+): CPA52_04210.
  Acyl-[acyl-carrier protein] => Acyl phosphate. Acyl-[acyl-carrier protein] + Orthophosphate <=> Acyl phosphate + Acyl-carrier protein (R12240, EC 2.3.1.274). Catalysed by phosphate acyltransferase: CPA52_06325.
